Organism: Paenibacillus terrae. Proteins placed by automatic annotation (unreviewed entries).

Sub-pathway: acetyl-CoA from acetate
Step 1 of 2: acetate kinase (EC 2.7.2.1). Genes: ackA (QD47_23670, A0A0D7WWW7)
  acetate + ATP = acetyl phosphate + ADP [RHEA:11352]

Pathway: acetyl-CoA biosynthesis (metabolic intermediate biosynthesis) in Paenibacillus terrae.
